# Carbon fixation pathways in prokaryotes - Francisella halioticida
KEGG pathway fha00720
Organism: Francisella halioticida (Prokaryotes > Bacteria > other Gammaproteobacteria > Francisella)
Projected from a reference pathway through KEGG orthologs, so not all of it need apply to this organism.
Class: Metabolism > Energy metabolism

## Phosphate acetyltransferase-acetate kinase pathway, acetyl-CoA => acetate (module M00579, complete in this genome)
(1) Acetyl-CoA <=> Acetyl phosphate. Acetyl-CoA + Orthophosphate <=> CoA + Acetyl phosphate (R00230, EC 2.3.1.8). Catalysed by phosphate acetyltransferase: CDV26_00975.
(2) Acetyl phosphate <=> Acetate. ATP + Acetate <=> ADP + Acetyl phosphate (R00315, EC 2.7.2.1). Catalysed by acetate kinase: CDV26_00970.

## Reductive citrate cycle (Arnon-Buchanan cycle) (module M00173, partly present)
(1) Acetyl-CoA => Pyruvate. Reaction R01196 or R10866. No gene is listed for this step.
(2) Pyruvate => Phosphoenolpyruvate. ATP + Pyruvate + Orthophosphate <=> AMP + Phosphoenolpyruvate + Diphosphate (R00206, EC 2.7.9.1). Catalysed by pyruvate, orthophosphate dikinase: CDV26_00625.
(3) Phosphoenolpyruvate => Oxaloacetate. Orthophosphate + Oxaloacetate <=> H2O + Phosphoenolpyruvate + CO2 (R00345, EC 4.1.1.31). Catalysed by phosphoenolpyruvate carboxylase: CDV26_02145.
(4) Oxaloacetate => (S)-Malate. (S)-Malate + NAD+ <=> Oxaloacetate + NADH + H+ (R00342, EC 1.1.1.37). Catalysed by malate dehydrogenase: mdh (CDV26_07865).
(5) (S)-Malate <=> Fumarate. (S)-Malate <=> Fumarate + H2O (R01082, EC 4.2.1.2). Catalysed by fumarate hydratase, class I: CDV26_02075; fumarate hydratase, class II: fumC (CDV26_00875).
(6) Fumarate <=> Succinate. Quinone + Succinate <=> Hydroquinone + Fumarate (R02164, EC 1.3.5.1). Catalysed by succinate dehydrogenase flavoprotein subunit: sdhA (CDV26_10740); succinate dehydrogenase iron-sulfur subunit: sdhB (CDV26_10735); succinate dehydrogenase cytochrome b subunit: sdhC (CDV26_10750); succinate dehydrogenase membrane anchor subunit: sdhD (CDV26_10745).
(7) Succinate => Succinyl-CoA. ATP + Succinate + CoA <=> ADP + Orthophosphate + Succinyl-CoA (R00405, EC 6.2.1.5). Catalysed by succinyl-CoA synthetase alpha subunit: CDV26_06680; succinyl-CoA synthetase beta subunit: CDV26_06675.
(8) Succinyl-CoA => 2-Oxoglutarate. Reaction R01197. No gene is listed for this step.
(9) 2-Oxoglutarate => Isocitrate. Isocitrate + NADP+ <=> 2-Oxoglutarate + CO2 + NADPH + H+ (R00267, EC 1.1.1.42). Catalysed by isocitrate dehydrogenase: CDV26_09185.
(10) Isocitrate => cis-Aconitate. Isocitrate <=> cis-Aconitate + H2O (R01900, EC 4.2.1.3). Catalysed by aconitate hydratase A / 2-methylisocitrate dehydratase: acnA (CDV26_10640).
(11) cis-Aconitate => Citrate. Citrate <=> cis-Aconitate + H2O (R01325, EC 4.2.1.3). Catalysed by aconitate hydratase A / 2-methylisocitrate dehydratase: acnA.
(12) Citrate => (3S)-Citryl-CoA. Reaction R01322. No gene is listed for this step.
(13) (3S)-Citryl-CoA => Oxaloacetate + Acetyl-CoA. Reaction R00354. No gene is listed for this step.

## Further reactions
  Acetyl-CoA => Malonyl-CoA. ATP + Acetyl-CoA + HCO3- <=> ADP + Orthophosphate + Malonyl-CoA (R00742, EC 6.4.1.2). Catalysed by acetyl-CoA carboxylase, biotin carboxylase subunit: accC (CDV26_04240); acetyl-CoA carboxylase carboxyl transferase subunit alpha: CDV26_02885; acetyl-CoA carboxylase carboxyl transferase subunit beta: CDV26_02520; acetyl-CoA carboxylase biotin carboxyl carrier protein: accB (CDV26_04245).
  10-Formyltetrahydrofolate => 5,10-Methenyltetrahydrofolate. 5,10-Methenyltetrahydrofolate + H2O <=> 10-Formyltetrahydrofolate + H+ (R01655, EC 3.5.4.9). Catalysed by methylenetetrahydrofolate dehydrogenase (NADP+) / methenyltetrahydrofolate cyclohydrolase: CDV26_09725.
  5,10-Methenyltetrahydrofolate => 5,10-Methylenetetrahydrofolate. 5,10-Methylenetetrahydrofolate + NADP+ <=> 5,10-Methenyltetrahydrofolate + NADPH (R01220, EC 1.5.1.5). Catalysed by methylenetetrahydrofolate dehydrogenase (NADP+) / methenyltetrahydrofolate cyclohydrolase: CDV26_09725.
  Acetate => Acetyl-CoA. ATP + Acetate + CoA <=> AMP + Diphosphate + Acetyl-CoA (R00235, EC 6.2.1.1). Catalysed by acetyl-CoA synthetase: acs (CDV26_07550).

## Modules complete in this genome
  Phosphate acetyltransferase-acetate kinase pathway, acetyl-CoA => acetate (M00579)
